1,6-anhydro-N-acetylmuramate degradation in Paenibacillus lautus

Class: Amino-sugar metabolism. Proteins placed by automatic annotation (unreviewed entries).

Member: anhydro-N-acetylmuramic acid kinase (EC 2.7.1.170). Genes: anmK (D5F53_01815, A0A385TGI9)
  1,6-anhydro-N-acetyl-beta-muramate + ATP + H2O = N-acetyl-D-muramate 6-phosphate + ADP + H(+) [RHEA:24952]
